Butanoate metabolism - Mannheimia succiniciproducens
KEGG pathway msu00650
Organism: Mannheimia succiniciproducens (Prokaryotes > Bacteria > other Gammaproteobacteria > Basfia)
The steps and any description are KEGG's general ones. This genome's genes are matched to them by orthology.
Class: Metabolism > Carbohydrate metabolism

Reactions
  Succinate <=> Fumarate. Quinone + Succinate <=> Hydroquinone + Fumarate (R02164, EC 1.3.5.1). Catalysed by succinate dehydrogenase flavoprotein subunit: sdhA (MS1652); succinate dehydrogenase iron-sulfur subunit: frdB (MS1653); succinate dehydrogenase subunit C: frdC (MS1654); succinate dehydrogenase subunit D: frdD (MS1655).
  (R)-Malate <=> Pyruvate. (R)-Malate + NAD+ <=> Pyruvate + CO2 + NADH + H+ (R00215, EC 1.1.1.83). Catalysed by tartrate dehydrogenase/decarboxylase / D-malate dehydrogenase: leuB (MS1105).
  Pyruvate => Acetyl-CoA. Acetyl-CoA + Formate <=> CoA + Pyruvate (R00212, EC 2.3.1.54). Catalysed by formate C-acetyltransferase: pflD (MS0401).
  Pyruvate => (S)-2-Acetolactate. (S)-2-Acetolactate + CO2 <=> 2 Pyruvate (R00226, EC 2.2.1.6). Catalysed by acetolactate synthase I/II/III large subunit: ilvB (MS1319), ilvB (MS2223); acetolactate synthase I/III small subunit: ilvH (MS1318); acetolactate synthase II small subunit: ilvH (MS2222).
  Butanal => Butanoyl-CoA. Butanal + CoA + NAD+ <=> Butanoyl-CoA + NADH + H+ (R01172, EC 1.2.1.10). Catalysed by acetaldehyde dehydrogenase / alcohol dehydrogenase: eutG (MS2190).
  Glutaconyl-1-CoA => Crotonoyl-CoA. Glutaconyl-1-CoA <=> Crotonoyl-CoA + CO2 (R03028, EC 1.3.8.6, 7.2.4.5). Catalysed by carboxybiotin decarboxylase: oadB (MS0038).
